A KEGG organism pathway
Organism: Puccinia triticina (wheat leaf rust) (Eukaryotes > Fungi > Basidiomycetes > Pucciniomycetes)
Derived from the reference map by orthology, which does not show that the pathway is active here.

## Reaction sequence 1
1. alpha-D-Glucose => alpha-D-Glucose 6-phosphate. ATP + alpha-D-Glucose <=> ADP + alpha-D-Glucose 6-phosphate (R01786, EC 2.7.1.1). Catalysed by hexokinase: PtA15_18A318, PtA15_5A346.
2. alpha-D-Glucose 6-phosphate <=> D-Glucose 1-phosphate. D-Glucose 1-phosphate <=> alpha-D-Glucose 6-phosphate (R00959, EC 5.4.2.2). Catalysed by phosphoglucomutase: PtA15_5A461.
3. D-Glucose 1-phosphate <=> UDP-glucose. UTP + D-Glucose 1-phosphate <=> Diphosphate + UDP-glucose (R00289, EC 2.7.7.9). Catalysed by UTP--glucose-1-phosphate uridylyltransferase: PtA15_4A19.

## Reaction sequence 2
1. D-Mannose => D-Mannose 6-phosphate. ATP + D-Mannose <=> ADP + D-Mannose 6-phosphate (R01326, EC 2.7.1.1). Catalysed by hexokinase: PtA15_18A318, PtA15_5A346.
2. D-Mannose 6-phosphate <=> D-Mannose 1-phosphate (R01818, EC 5.4.2.8). Catalysed by phosphomannomutase: PtA15_14A365.
3. D-Mannose 1-phosphate <=> GDP-mannose. GTP + D-Mannose 1-phosphate <=> Diphosphate + GDP-mannose (R00885, EC 2.7.7.13). Catalysed by mannose-1-phosphate guanylyltransferase: PtA15_18A385, PtA15_1A669.

## Reaction sequence 3
1. alpha-D-Galactose => alpha-D-Galactose 1-phosphate. ATP + alpha-D-Galactose <=> ADP + alpha-D-Galactose 1-phosphate (R01092, EC 2.7.1.6). Catalysed by galactokinase: PtA15_3A755.
2. alpha-D-Galactose 1-phosphate <=> UDP-alpha-D-galactose. UDP-glucose + alpha-D-Galactose 1-phosphate <=> D-Glucose 1-phosphate + UDP-alpha-D-galactose (R00955, EC 2.7.7.12). Catalysed by UDPglucose--hexose-1-phosphate uridylyltransferase: PtA15_6A90.

## Reaction sequence 4
1. UDP-glucose <=> UDP-alpha-D-galactose (R00291, EC 5.1.3.2). Catalysed by UDP-glucose 4-epimerase: PtA15_8A333, PtA15_9A568.
2. UDP-alpha-D-galactose <=> UDP-alpha-D-galactofuranose (R00505, EC 5.4.99.9). Catalysed by UDP-galactopyranose mutase: PtA15_10A368.

## Reaction sequence 5 (genes listed for only part of it)
1. D-Fructose 6-phosphate => D-Glucosamine 6-phosphate. L-Glutamine + D-Fructose 6-phosphate <=> L-Glutamate + D-Glucosamine 6-phosphate (R00768, EC 2.6.1.16). Catalysed by glutamine---fructose-6-phosphate transaminase (isomerizing): PtA15_2A453.
2. D-Glucosamine 6-phosphate => N-Acetyl-D-glucosamine 6-phosphate. Reaction R02058. No gene is listed for this step.
3. N-Acetyl-D-glucosamine 6-phosphate <=> N-Acetyl-alpha-D-glucosamine 1-phosphate (R08193, EC 5.4.2.3). Catalysed by phosphoacetylglucosamine mutase: PtA15_11A472.
4. N-Acetyl-alpha-D-glucosamine 1-phosphate => UDP-N-acetyl-alpha-D-glucosamine. UTP + N-Acetyl-alpha-D-glucosamine 1-phosphate <=> Diphosphate + UDP-N-acetyl-alpha-D-glucosamine (R00416, EC 2.7.7.23). Catalysed by UDP-N-acetylglucosamine/UDP-N-acetylgalactosamine diphosphorylase: PtA15_8A625.

## Reaction sequence 6 (genes listed for only part of it)
1. UDP-glucose => UDP-glucuronate. UDP-glucose + H2O + 2 NAD+ <=> UDP-glucuronate + 2 NADH + 2 H+ (R00286, EC 1.1.1.22). Catalysed by UDPglucose 6-dehydrogenase: PtA15_12A12.
2. UDP-glucuronate => UDP-D-xylose. UDP-glucuronate <=> UDP-D-xylose + CO2 (R01384, EC 4.1.1.35). Catalysed by UDP-glucuronate decarboxylase: PtA15_7A437.
3. UDP-D-xylose <=> UDP-L-arabinose. Reaction R01473. No gene is listed for this step.

## Further reactions
- N-Acetyl-alpha-D-galactosamine 1-phosphate <=> UDP-N-acetyl-D-galactosamine. UTP + N-Acetyl-alpha-D-galactosamine 1-phosphate <=> Diphosphate + UDP-N-acetyl-D-galactosamine (R10183, EC 2.7.7.83). Catalysed by UDP-N-acetylglucosamine/UDP-N-acetylgalactosamine diphosphorylase: PtA15_8A625.
- D-Fructose 6-phosphate <=> D-Mannose 6-phosphate. D-Mannose 6-phosphate <=> D-Fructose 6-phosphate (R00772, EC 5.3.1.8). Catalysed by mannose-6-phosphate isomerase: PtA15_5A4.
- UDP-N-acetyl-alpha-D-glucosamine => Chitin. UDP-N-acetyl-alpha-D-glucosamine + Chitin <=> UDP + Chitin (R02335, EC 2.4.1.16). Catalysed by chitin synthase: PtA15_10A4, PtA15_10A9, PtA15_12A294, PtA15_16A101, PtA15_18A101, PtA15_1A970, PtA15_5A241, PtA15_5A934, PtA15_8A520, PtA15_8A653.
- Chitin => N-Acetyl-D-glucosamine. Chitin + H2O <=> N-Acetyl-D-glucosamine + Chitin (R01206, EC 3.2.1.14). Catalysed by chitinase: PtA15_15A41, PtA15_15A42, PtA15_1A908, PtA15_2A519, PtA15_2A522, PtA15_2A780, PtA15_5A51, PtA15_6A545, PtA15_6A727, PtA15_8A751, PtA15_9A150, PtA15_9A151, PtA15_9A398, PtA15_9A87.
- D-Glucosamine => D-Glucosamine 6-phosphate. ATP + D-Glucosamine <=> ADP + D-Glucosamine 6-phosphate (R01961, EC 2.7.1.1). Catalysed by hexokinase: PtA15_18A318, PtA15_5A346.
- Chitin => Chitosan. Chitin + n H2O <=> Chitosan + n Acetate (R02333, EC 3.5.1.41). Catalysed by chitin deacetylase: PtA15_11A16, PtA15_18A173, PtA15_3A835, PtA15_4A586, PtA15_7A579, PtA15_9A164.
- Chitin => Chitobiose. Chitin + H2O <=> Chitobiose + Chitin (R02334, EC 3.2.1.14). Catalysed by chitinase: PtA15_15A41, PtA15_15A42, PtA15_1A908, PtA15_2A519, PtA15_2A522, PtA15_2A780, PtA15_5A51, PtA15_6A545, PtA15_6A727, PtA15_8A751, PtA15_9A150, PtA15_9A151, PtA15_9A398, PtA15_9A87.
- N-Acetylmuramic acid 6-phosphate <=> N-Acetyl-D-glucosamine 6-phosphate. (R)-Lactate + N-Acetyl-D-glucosamine 6-phosphate <=> N-Acetylmuramic acid 6-phosphate + H2O (R08555, EC 4.2.1.126). Catalysed by N-acetylmuramic acid 6-phosphate etherase: PtA15_11A168.
- alpha-D-Glucose 6-phosphate <=> beta-D-Fructose 6-phosphate (R02740, EC 5.3.1.9). Catalysed by glucose-6-phosphate isomerase: PtA15_13A218.
- alpha-D-Glucose 6-phosphate <=> D-Fructose 6-phosphate (R13199, EC 5.3.1.9). Catalysed by glucose-6-phosphate isomerase: PtA15_13A218.
- D-Fructose => D-Fructose 6-phosphate. ATP + D-Fructose <=> ADP + D-Fructose 6-phosphate (R00760, EC 2.7.1.1). Catalysed by hexokinase: PtA15_18A318, PtA15_5A346.

This pathway is Amino sugar and nucleotide sugar metabolism - Puccinia triticina (wheat leaf rust).
KEGG pathway ptrc00520
Class: Metabolism > Glycan biosynthesis and metabolism

## Modules complete in this genome
- UDP-Glc biosynthesis, Glc => UDP-Glc (M00549)
- UDP-Gal biosynthesis, Gal => UDP-Gal (M00554)
- UDP-Galf biosynthesis, UDP-Glc => UDP-Galf (M01004)
- GDP-Man biosynthesis, Man => GDP-Man (M01015)
- GDP-Man biosynthesis, Fru-6P => GDP-Man (M01000)
